One subsystem of EMBL GEMs Stenotrophomonas pictorum JCM 9942, a genome-scale metabolic model of Stenotrophomonas pictorum JCM 9942: 15 reactions and 4 genes.
The model file names no subsystems; reactions are grouped by the subsystem or pathway that their identifiers have in BiGG, VMH, KEGG or MetaCyc, so a group may be only a fragment of its pathway.

reaction | equation | compartment | EC | gene rule | PMID
Ketogluconate transport via diffusion  extracellular to periplasm | 2-Dehydro-D-gluconate [extracellular space] ⇌ 2-Dehydro-D-gluconate [periplasm] | several | - | - | -
4-Hydroxybenzoate transport (extracellular) | 4-Hydroxybenzoate [extracellular space] ⇌ 4-Hydroxybenzoate [periplasm] | several | - | WP_054658707.1 | -
Arsenate transporter (extracellular to periplasm) | Arsenate [extracellular space] ⇌ Arsenate [periplasm] | several | - | WP_054658707.1 | -
Benzoate transport via diffusion (extracellular to periplasm) | Benzoate [extracellular space] ⇌ Benzoate [periplasm] | several | - | WP_054658707.1 | -
Cromate transport via diffusion (extracellular to periplasm) | Chromate [extracellular space] ⇌ Chromate [periplasm] | several | - | WP_054658707.1 | -
Fatty acid (dodecanoate) transport via facilitated irreversible diffusion (extracellular to periplasm) | Dodecanoate (n-C12:0) [extracellular space] → Dodecanoate (n-C12:0) [periplasm] | several | - | - | -
Fe-enterobactin transport via ton system (extracellular) | Fe-enterobactin [extracellular space] + H+ [periplasm] → H+ [cytosol] + Fe-enterobactin [periplasm] | several | - | - | -
Guanine transport via diffusion (extracellular to periplasm) | Guanine [extracellular space] ⇌ Guanine [periplasm] | several | - | WP_054658707.1 | -
KDO(2)-lipid IV A transport via vector (periplasm to extracellular) | KDO(2)-lipid IV(A) [periplasm] → KDO(2)-lipid IV(A) [extracellular space] | several | - | - | -
Oxalate:Formate antiporter (extracellular to periplasm) | Oxalate [extracellular space] ⇌ Oxalate [periplasm] | several | - | WP_054658707.1 | -
Toluene  outer membrane porin transport | Toluene [extracellular space] ⇌ Toluene [periplasm] | several | - | WP_054658707.1 | -
Novobiocin transport via diffusion (extracellular to periplasm) | Novobiocin [extracellular space] ⇌ Novobiocin [periplasm] | several | - | none (spontaneous) | -
Novobiocin transport via TolC system | H+ [periplasm] + Novobiocin [periplasm] → H+ [cytosol] + Novobiocin [extracellular space] | several | - | WP_054657421.1 and WP_054658106.1 and WP_054658108.1 | -
Rifampin transport via diffusion (extracellular to periplasm) | Rifampin [extracellular space] ⇌ Rifampin [periplasm] | several | - | none (spontaneous) | -
Rifampin transport via TolC system | H+ [periplasm] + Rifampin [periplasm] → H+ [cytosol] + Rifampin [extracellular space] | several | - | WP_054657421.1 and WP_054658106.1 and WP_054658108.1 | -

Genes: WP_054658707.1, WP_054657421.1, WP_054658106.1, WP_054658108.1

Subsystem: Transport, Outer Membrane